Organism: Arcanobacterium phocae. Proteins placed by automatic annotation (unreviewed entries).

Member: pyridoxal 5'-phosphate synthase (glutamine hydrolyzing) (EC 4.3.3.6). Genes: pdxS (SAMN04489737_1068, A0A1H2LGH6)
  aldehydo-D-ribose 5-phosphate + D-glyceraldehyde 3-phosphate + L-glutamine = pyridoxal 5'-phosphate + L-glutamate + phosphate + 3 H2O + H(+) [RHEA:31507]

Pathway: pyridoxal 5'-phosphate biosynthesis (cofactor biosynthesis) in Arcanobacterium phocae.
